# interleukin-27 signaling pathway

Organism: Canis lupus familiaris
Source: Rat Genome Database Pathway Ontology annotations
Evidence codes: ISO sequence orthology

Interleukin-27, an interleukin-12 family member, it induces various T cell populations to differentiate and stimulates them to produce interleukin-10.

Genes annotated directly: ISO from PID (26):
B9D2, EBI3, GATA3, IFNG, IL12A, IL12B, IL12RB1, IL12RB2, IL17A, IL18, IL1B, IL2, IL27, IL27RA, IL6, IL6ST, JAK1, JAK2, STAT1, STAT2, STAT3, STAT4, STAT5A, TBX21, TNF,
TYK2

Identifier: PW:0000916
Synonyms: Il-27 signaling pathway
Parent terms: is a interleukin-12 family mediated signaling pathway
